Glycosylphosphatidylinositol-anchor biosynthesis in Erysiphe necator

Class: Glycolipid biosynthesis. Proteins placed by automatic annotation (unreviewed entries).

Other members. Genes: EV44_g0057 (A0A0B1NYU5), EV44_g0801 (A0A0B1NZ18), EV44_g0980 (A0A0B1P1J6), EV44_g6225 (A0A0B1P208), EV44_g2849 (A0A0B1P3C0), EV44_g5879 (A0A0B1P3C4), EV44_g5408 (A0A0B1P4A2), EV44_g2453 (A0A0B1P595), EV44_g5650 (A0A0B1PAN2), EV44_g0358 (A0A0B1PAY2), EV44_g1166 (A0A0B1PBM5), EV44_g3098 (A0A0B1PBX5), EV44_g4790 (A0A0B1PDY6), EV44_g6140 (A0A0B1PGN5)
